One subsystem of EMBL GEMs Chryseobacterium bovis DSM 19482, a genome-scale metabolic model of Chryseobacterium bovis DSM 19482: 5 reactions and 4 genes.
The model file names no subsystems; reactions are grouped by the subsystem or pathway that their identifiers have in BiGG, VMH, KEGG or MetaCyc, so a group may be only a fragment of its pathway.

reaction | equation | compartment | EC | gene rule | PMID
Glutaminase | L-Glutamine + H2O -> L-Glutamate + Ammonium | periplasm | 6.3.5.5 | WP_076782972.1 | -
Glutamine synthetase | ATP + L-Glutamate + Ammonium -> ADP + L-Glutamine + H+ + Phosphate | cytosol | 6.3.1.2 | WP_076781455.1 | -
Glutaminase | L-Glutamine + H2O -> L-Glutamate + Ammonium | cytosol | 6.3.5.5 | WP_084173901.1 | -
Glutamate dehydrogenase  NAD | L-Glutamate + H2O + NAD+ -> 2-Oxoglutarate + H+ + NADH + Ammonium | cytosol | 1.4.1.4 | WP_076781311.1 | -
Glutamate dehydrogenase (NADP) | L-Glutamate + H2O + NADP+ <-> 2-Oxoglutarate + H+ + NADPH + Ammonium | cytosol | 1.4.1.4 | WP_076781311.1 | -

Genes: WP_076781455.1, WP_076781311.1, WP_084173901.1, WP_076782972.1

Subsystem: Glutamate metabolism